One subsystem of AGORA2 Trueperella pyogenes MS249, a genome-scale metabolic model of Trueperella pyogenes MS249, version 2.01: 122 reactions and 16 genes.

- 1-tetradecanoyl-sn-glycerol 3-phosphate + Tetradecanoyl-CoA (n-C14:0CoA) → Coenzyme A + 1,2-ditetradecanoyl-sn-glycerol 3-phosphate in the cytosol. myristoyl-1-acylglycerol-3-phosphate O-acyltransferase (EC 2.3.1.51), encoded by g.215043.CDS.207.
- CTP + proton + 1,2-ditetradecanoyl-sn-glycerol 3-phosphate → CDP-1,2-ditetradecanoylglycerol + Diphosphate in the cytosol. CDP-diacylglycerol synthetase (n-C14:0) (EC 2.7.7.41), encoded by g.215043.CDS.399.
- CDP-1,2-ditetradecanoylglycerol + Glycerol 3-phosphate → CMP + proton + Phosphatidylglycerophosphate (ditetradecanoyl, n-C14:0) in the cytosol. Phosphatidylglycerol synthase (n-C14:0) (EC 2.7.8.5), encoded by g.215043.CDS.445 or g.215043.CDS.1253.
- 1-hexadecanoyl-sn-glycerol 3-phosphate + Palmitoyl-CoA (n-C16:0CoA) → Coenzyme A + 1,2-dihexadecanoyl-sn-glycerol 3-phosphate in the cytosol. palmitoyl-1-acylglycerol-3-phosphate O-acyltransferase (EC 2.3.1.51), encoded by g.215043.CDS.207.
- CTP + proton + 1,2-dihexadecanoyl-sn-glycerol 3-phosphate → CDP-1,2-dihexadecanoylglycerol + Diphosphate in the cytosol. CDP-diacylglycerol synthetase (n-C16:0) (EC 2.7.7.41), encoded by g.215043.CDS.399.
- CDP-1,2-dihexadecanoylglycerol + Glycerol 3-phosphate → CMP + proton + Phosphatidylglycerophosphate (dihexadecanoyl, n-C16:0) in the cytosol. Phosphatidylglycerol synthase (n-C16:0) (EC 2.7.8.5), encoded by g.215043.CDS.1253 or g.215043.CDS.445.
- 1-anteisopentadecanoyl-sn-glycerol 3-phosphate (12-methyl-tetradecanoyl, anteiso-C15) + fa4coa,Anteiso-C15:0 CoA Anteisopentadecanoyl-CoA → Coenzyme A + proton + 1,2-dianteisopentadecanoyl-sn-glycerol 3-phosphate (12-methyl-tetradecanoyl, anteiso-C15) in the cytosol. anteisopentadecanoyl-1-acylglycerol-3-phosphate O-acyltransferase (EC 2.3.1.51), encoded by g.215043.CDS.207.
- CTP + proton + 1,2-dianteisopentadecanoyl-sn-glycerol 3-phosphate (12-methyl-tetradecanoyl, anteiso-C15) → CDP-1,2-dianteisopentadecanoylglycerol (12-methyl-tetradecanoyl, anteiso-C15) + Diphosphate in the cytosol. anteisopentadecanoyl-phosphatidate cytidylyltransferase (EC 2.7.7.41), encoded by g.215043.CDS.399.
- CDP-1,2-dianteisopentadecanoylglycerol (12-methyl-tetradecanoyl, anteiso-C15) + Glycerol 3-phosphate → CMP + proton + Phosphatidylglycerophosphate (12-methyl-tetradecanoyl, anteiso-C15) in the cytosol. anteisopentadecanoyl-CDPdiacylglycerolsn-glycerol-3-phosphate 3-phosphatidyltransferase (EC 2.7.8.5), encoded by g.215043.CDS.445 or g.215043.CDS.1253.
- 1-isotetradecanoyl-sn-glycerol 3-phosphate (12-methyl-tridecanoyl, iso-C14) + fa1coa,Iso-C14:0 CoA Isotetradecanoyl-CoA → Coenzyme A + proton + 1,2-diisotetradecanoyl-sn-glycerol 3-phosphate (12-methyl-tridecanoyl, iso-C14) in the cytosol. isotetradecanoyl-1-acylglycerol-3-phosphate O-acyltransferase (EC 2.3.1.51), encoded by g.215043.CDS.207.
- CTP + proton + 1,2-diisotetradecanoyl-sn-glycerol 3-phosphate (12-methyl-tridecanoyl, iso-C14) → CDP-1,2-diisotetradecanoylglycerol (12-methyl-tridecanoyl, iso-C14) + Diphosphate in the cytosol. isotetradecanoyl-phosphatidate cytidylyltransferase (EC 2.7.7.41), encoded by g.215043.CDS.399.
- CDP-1,2-diisotetradecanoylglycerol (12-methyl-tridecanoyl, iso-C14) + Glycerol 3-phosphate → CMP + proton + Phosphatidylglycerophosphate (12-methyltridecanoyl, iso-C14) in the cytosol. isotetradecanoyl-CDPdiacylglycerolsn-glycerol-3-phosphate 3-phosphatidyltransferase (EC 2.7.8.5), encoded by g.215043.CDS.445 or g.215043.CDS.1253.
- 1-isopentadecanoyl-sn-glycerol 3-phosphate (13-methyl-tetradecanoyl, iso-C15) + fa3coa,Iso-C15:0 CoA Isopentadecanoyl-CoA → Coenzyme A + proton + 1,2-diisopentadecanoyl-sn-glycerol 3-phosphate (13-methyl-tetradecanoyl, iso-C15) in the cytosol. isopentadecanoyl-1-acylglycerol-3-phosphate O-acyltransferase (EC 2.3.1.51), encoded by g.215043.CDS.207.
- CTP + proton + 1,2-diisopentadecanoyl-sn-glycerol 3-phosphate (13-methyl-tetradecanoyl, iso-C15) → CDP-1,2-diisopentadecanoylglycerol (13-methyl-tetradecanoyl, iso-C15) + Diphosphate in the cytosol. isopentadecanoyl-phosphatidate cytidylyltransferase (EC 2.7.7.41), encoded by g.215043.CDS.399.
- CDP-1,2-diisopentadecanoylglycerol (13-methyl-tetradecanoyl, iso-C15) + Glycerol 3-phosphate → CMP + proton + Phosphatidylglycerophosphate (13-methyltetradecanoyl, iso-C15) in the cytosol. isopentadecanoyl-CDPdiacylglycerolsn-glycerol-3-phosphate 3-phosphatidyltransferase (EC 2.7.8.5), encoded by g.215043.CDS.445 or g.215043.CDS.1253.
- 1-isohexadecanoyl-sn-glycerol 3-phosphate (14-methyl-pentadecanoyl, iso-C16) + fa6coa,Iso-C16:0 CoA Isohexadecanoyl-CoA → Coenzyme A + proton + 1,2-diisohexadecanoyl-sn-glycerol 3-phosphate (14-methyl-pentadecanoyl, iso-C16) in the cytosol. isohexadecanoyl-1-acylglycerol-3-phosphate O-acyltransferase (EC 2.3.1.51), encoded by g.215043.CDS.207.
- CTP + proton + 1,2-diisohexadecanoyl-sn-glycerol 3-phosphate (14-methyl-pentadecanoyl, iso-C16) → CDP-1,2-diisohexadecanoylglycerol (14-methyl-pentadecanoyl, iso-C16) + Diphosphate in the cytosol. isohexadecanoyl-phosphatidate cytidylyltransferase (EC 2.7.7.41), encoded by g.215043.CDS.399.
- CDP-1,2-diisohexadecanoylglycerol (14-methyl-pentadecanoyl, iso-C16) + Glycerol 3-phosphate → CMP + proton + Phosphatidylglycerophosphate (14-methylpentadecanoyl, iso-C16) in the cytosol. isohexadecanoyl-CDPdiacylglycerolsn-glycerol-3-phosphate 3-phosphatidyltransferase (EC 2.7.8.5), encoded by g.215043.CDS.445 or g.215043.CDS.1253.
- 1-acyl-sn-glycerol 3-phosphate(2-) + Dodecanoyl-ACP (n-C12:0ACP) → acyl carrier protein + 1,2-didodecanoyl-sn-glycerol 3-phosphate in the cytosol. 1-tetradecanoyl-sn-glycerol 3-phosphate O-acyltransferase (n-C12:0) (EC 2.3.1.51), encoded by g.215043.CDS.207.
- 2-methylbutanoyl-CoA(4-) + acyl carrier protein ⇌ 2-methylbutanoyl-ACP,2-methylbutyryl-ACP + Coenzyme A in the cytosol. 2-methylbutanoyl-CoA[acyl-carrier-protein] transferase (EC 2.3.1.180), no gene assigned.
- 14-methyl-hexa-decanoyl-ACP + Coenzyme A ⇌ acyl carrier protein + fa12coa,Anteiso-C17:0 CoA Anteisoheptadecanoyl-CoA in the cytosol. 14-methyl-hexa-decanoyl-ACP[acyl-carrier-protein] transferase (EC 2.3.1.180), no gene assigned.
- 15-methyl-hexa-decanoyl-ACP + Coenzyme A ⇌ acyl carrier protein + fa11coa, Iso-C17:0 CoA Isoheptadecanoyl-CoA in the cytosol. 15-methyl-hexa-decanoyl-ACP[acyl-carrier-protein] transferase (EC 2.3.1.180), no gene assigned.
- acyl carrier protein + Isovaleryl-CoA ⇌ 3-methylbutanoyl-ACP,isovaleryl-ACP + Coenzyme A in the cytosol. 3-methylbutanoyl-CoA[acyl-carrier-protein] transferase (EC 2.3.1.180), no gene assigned.
- Coenzyme A + Octadecanoyl-ACP (n-C18:0ACP) ⇌ acyl carrier protein + Stearoyl-CoA (n-C18:0CoA) in the cytosol. stearyl-ACP[acyl-carrier-protein] transferase (EC 2.3.1.180), no gene assigned.
- 1-octadecanoyl-sn-glycerol 3-phosphate + Stearoyl-CoA (n-C18:0CoA) → Coenzyme A + 1,2-dioctadecanoyl-sn-glycerol 3-phosphate in the cytosol. stearoyl-1-acylglycerol-3-phosphate O-acyltransferase (EC 2.3.1.51), encoded by g.215043.CDS.207.
- CTP + proton + 1,2-dioctadecanoyl-sn-glycerol 3-phosphate → CDP-1,2-dioctadecanoylglycerol + Diphosphate in the cytosol. CDP-diacylglycerol synthetase (n-C18:0) (EC 2.7.7.41), encoded by g.215043.CDS.399.
- CDP-1,2-dioctadecanoylglycerol + Glycerol 3-phosphate → CMP + proton + Phosphatidylglycerophosphate (dioctadecanoyl, n-C18:0) in the cytosol. Phosphatidylglycerol synthase (n-C18:0) (EC 2.7.8.5), encoded by g.215043.CDS.445 or g.215043.CDS.1253.
- Water + Phosphatidylglycerophosphate (dioctadecanoyl, n-C18:0) → Phosphatidylglycerol (dioctadecanoyl, n-C18:0) + hydrogenphosphate in the cytosol. phosphatidylglycerol phosphate phosphatase (n-C18:0) (EC 3.1.3.27), no gene assigned.
- 2 Phosphatidylglycerol (dioctadecanoyl, n-C18:0) ⇌ cardiolipin (tetraoctadecanoyl, n-C18:0) + Glycerol in the cytosol. stearoyl-cardiolipin synthase (EC 2.7.8.-), encoded by g.215043.CDS.591.
- 2 Phosphatidylglycerol (ditetradecanoyl, n-C14:0) ⇌ cardiolipin (tetratetradecanoyl, n-C14:0) + Glycerol in the cytosol. myristoyl-cardiolipin synthase (EC 2.7.8.-), encoded by g.215043.CDS.591.
- 2 Phosphatidylglycerol (dihexadecanoyl, n-C16:0) ⇌ cardiolipin (tetrahexadecanoyl, n-C16:0) + Glycerol in the cytosol. palmitoyl-cardiolipin synthase (EC 2.7.8.-), encoded by g.215043.CDS.591.
- 2 Phosphatidylglycerol (12-methyl-tetradecanoyl, anteiso-C15) ⇌ cardiolipin (12-methyl-tetradecanoyl, anteiso-C15) + Glycerol in the cytosol. anteisopentadecanoyl-cardiolipin synthase (EC 2.7.8.-), encoded by g.215043.CDS.591.
- 2 Phosphatidylglycerol (14-methyl-hexadecanoyl, anteiso-C17) ⇌ cardiolipin (14-methyl-hexadecanoyl, anteiso-C17) + Glycerol in the cytosol. anteisoheptadecanoyl-cardiolipin synthase (EC 2.7.8.-), encoded by g.215043.CDS.591.
- 2 Phosphatidylglycerol (12-methyltridecanoyl, iso-C14) ⇌ cardiolipin (12-methyl-tridecanoyl, iso-C14) + Glycerol in the cytosol. isotetradecanoyl-cardiolipin synthase (EC 2.7.8.-), encoded by g.215043.CDS.591.
- 2 Phosphatidylglycerol (13-methyltetradecanoyl, iso-C15) ⇌ cardiolipin (13-methyl-tetradecanoyl, iso-C15) + Glycerol in the cytosol. isopentadecanoyl-cardiolipin synthase (EC 2.7.8.-), encoded by g.215043.CDS.591.
- 2 Phosphatidylglycerol (14-methylpentadecanoyl, iso-C16) ⇌ cardiolipin (14-methyl-pentadecanoyl, iso-C16) + Glycerol in the cytosol. isohexadecanoyl-cardiolipin synthase (EC 2.7.8.-), encoded by g.215043.CDS.591.
- 2 Phosphatidylglycerol (15-methyl-hexadecanoyl, iso-C17) ⇌ cardiolipin (15-methyl-hexadecanoyl, iso-C17) + Glycerol in the cytosol. isoheptadecanoyl-cardiolipin synthase (EC 2.7.8.-), encoded by g.215043.CDS.591.
- CDP-1,2-dioctadecanoylglycerol + L-serine → CMP + proton + phosphatidylserine (dioctadecanoyl, n-C18:0) in the cytosol. Phosphatidylserine syntase (n-C18:0) (EC 2.7.8.8), no gene assigned.
- proton + phosphatidylserine (dioctadecanoyl, n-C18:0) → Carbon dioxide + phosphatidylethanolamine (dioctadecanoyl, n-C18:0) in the cytosol. Phosphatidylserine decarboxylase (n-C18:0) (EC 4.1.1.65), no gene assigned.
- 1-isoheptadecanoyl-sn-glycerol 3-phosphate (15-methyl-hexadecanoyl, iso-C17) + fa11coa, Iso-C17:0 CoA Isoheptadecanoyl-CoA → Coenzyme A + 1,2-diisoheptadecanoyl-sn-glycerol 3-phosphate (15-methyl-hexadecanoyl, iso-C17) in the cytosol. isoheptadecanoyl-1-acylglycerol-3-phosphate O-acyltransferase (EC 2.3.1.51), encoded by g.215043.CDS.207.
- CTP + proton + 1,2-diisoheptadecanoyl-sn-glycerol 3-phosphate (15-methyl-hexadecanoyl, iso-C17) → CDP-1,2-diisoheptadecanoylglycerol (15-methyl-hexadecanoyl, iso-C17) + Diphosphate in the cytosol. isoheptadecanoyl-phosphatidate cytidylyltransferase (EC 2.7.7.41), encoded by g.215043.CDS.399.
- CDP-1,2-diisoheptadecanoylglycerol (15-methyl-hexadecanoyl, iso-C17) + Glycerol 3-phosphate → CMP + proton + Phosphatidylglycerophosphate (15-methyl-hexadecanoyl, iso-C17) in the cytosol. isoheptadecanoyl-CDPdiacylglycerolsn-glycerol-3-phosphate 3-phosphatidyltransferase (EC 2.7.8.5), encoded by g.215043.CDS.445 or g.215043.CDS.1253.
- Water + Phosphatidylglycerophosphate (15-methyl-hexadecanoyl, iso-C17) → Phosphatidylglycerol (15-methyl-hexadecanoyl, iso-C17) + hydrogenphosphate in the cytosol. isoheptadecanoyl-Phosphatidylglycerophosphate phosphohydrolase (EC 3.1.3.27), no gene assigned.
- CDP-1,2-diisoheptadecanoylglycerol (15-methyl-hexadecanoyl, iso-C17) + L-serine → CMP + proton + Phosphatidylserine (15-methyl-hexadecanoyl, iso-C17) in the cytosol. isoheptadecanoyl-CDPdiacylglycerol-serine O-phosphatidyltransferase (EC 2.7.8.8), no gene assigned.
- proton + Phosphatidylserine (15-methyl-hexadecanoyl, iso-C17) → Carbon dioxide + Phosphatidylethanolamine (15-methyl-hexadecanoyl, iso-C17) in the cytosol. isoheptadecanoyl-phosphatidylserine decarboxylase (EC 4.1.1.65), no gene assigned.
- Glycerol 3-phosphate + fa11coa, Iso-C17:0 CoA Isoheptadecanoyl-CoA → 1-isoheptadecanoyl-sn-glycerol 3-phosphate (15-methyl-hexadecanoyl, iso-C17) + Coenzyme A in the cytosol. isoheptadecanoyl-glycerol-3-phosphate O-acyltransferase (EC 2.3.1.15), no gene assigned.
- 1-anteisoheptadecanoyl-sn-glycerol 3-phosphate (14-methyl-hexadecanoyl, anteiso-C17) + fa12coa,Anteiso-C17:0 CoA Anteisoheptadecanoyl-CoA → Coenzyme A + 1,2-dianteisoheptadecanoyl-sn-glycerol 3-phosphate (14-methyl-hexadecanoyl, anteiso-C17) in the cytosol. anteisoheptadecanoyl-1-acylglycerol-3-phosphate O-acyltransferase (EC 2.3.1.51), encoded by g.215043.CDS.207.
- CTP + proton + 1,2-dianteisoheptadecanoyl-sn-glycerol 3-phosphate (14-methyl-hexadecanoyl, anteiso-C17) → CDP-1,2-dianteisoheptadecanoylglycerol (14-methyl-hexadecanoyl, anteiso-C17) + Diphosphate in the cytosol. anteisoheptadecanoyl-phosphatidate cytidylyltransferase (EC 2.7.7.41), encoded by g.215043.CDS.399.
- CDP-1,2-dianteisoheptadecanoylglycerol (14-methyl-hexadecanoyl, anteiso-C17) + Glycerol 3-phosphate → CMP + proton + Phosphatidylglycerophosphate (14-methyl-hexadecanoyl, anteiso-C17) in the cytosol. anteisoheptadecanoyl-CDPdiacylglycerolsn-glycerol-3-phosphate 3-phosphatidyltransferase (EC 2.7.8.5), encoded by g.215043.CDS.1253 or g.215043.CDS.445.
- Water + Phosphatidylglycerophosphate (14-methyl-hexadecanoyl, anteiso-C17) → Phosphatidylglycerol (14-methyl-hexadecanoyl, anteiso-C17) + hydrogenphosphate in the cytosol. anteisoheptadecanoyl-Phosphatidylglycerophosphate phosphohydrolase (EC 3.1.3.27), no gene assigned.
- CDP-1,2-dianteisoheptadecanoylglycerol (14-methyl-hexadecanoyl, anteiso-C17) + L-serine → CMP + proton + Phosphatidylserine (14-methyl-hexadecanoyl, anteiso-C17) in the cytosol. anteisoheptadecanoyl-CDPdiacylglycerol-serine O-phosphatidyltransferase (EC 2.7.8.8), no gene assigned.
- proton + Phosphatidylserine (14-methyl-hexadecanoyl, anteiso-C17) → Carbon dioxide + Phosphatidylethanolamine (14-methyl-hexadecanoyl, anteiso-C17) in the cytosol. anteisoheptadecanoyl-phosphatidylserine decarboxylase (EC 4.1.1.65), no gene assigned.
- fa12coa,Anteiso-C17:0 CoA Anteisoheptadecanoyl-CoA + Glycerol 3-phosphate → 1-anteisoheptadecanoyl-sn-glycerol 3-phosphate (14-methyl-hexadecanoyl, anteiso-C17) + Coenzyme A in the cytosol. anteisoheptadecanoyl-glycerol-3-phosphate O-acyltransferase (EC 2.3.1.15), no gene assigned.
- CTP + proton + 1,2-didodecanoyl-sn-glycerol 3-phosphate → CDP-1,2-didodecanoylglycerol + Diphosphate in the cytosol. CDP-diacylglycerol synthetase (n-C12:0) (EC 2.7.7.41), encoded by g.215043.CDS.399.
- CDP-1,2-didodecanoylglycerol + Glycerol 3-phosphate → CMP + proton + Phosphatidylglycerophosphate (didodecanoyl, n-C12:0) in the cytosol. Phosphatidylglycerol synthase (n-C12:0) (EC 2.7.8.5), encoded by g.215043.CDS.1253 or g.215043.CDS.445.
- 1-tetradecanoyl-sn-glycerol 3-phosphate + Myristoyl-ACP (n-C14:0ACP) → acyl carrier protein + 1,2-ditetradecanoyl-sn-glycerol 3-phosphate in the cytosol. 1-tetradecanoyl-sn-glycerol 3-phosphate O-acyltransferase (n-C14:0) (EC 2.3.1.51), encoded by g.215043.CDS.207.
- 1-tetradec-7-enoyl-sn-glycerol 3-phosphate + cis-tetradec-7-enoyl-[acyl-carrier protein] (n-C14:1) → acyl carrier protein + 1,2-ditetradec-7-enoyl-sn-glycerol 3-phosphate in the cytosol. 1-tetradec-7-enoyl-sn-glycerol 3-phosphate O-acyltransferase (n-C14:1) (EC 2.3.1.51), encoded by g.215043.CDS.207.
- CTP + proton + 1,2-ditetradec-7-enoyl-sn-glycerol 3-phosphate → CDP-1,2-ditetradec-7-enoylglycerol + Diphosphate in the cytosol. CDP-diacylglycerol synthetase (n-C14:1) (EC 2.7.7.41), encoded by g.215043.CDS.399.
- CDP-1,2-ditetradec-7-enoylglycerol + Glycerol 3-phosphate → CMP + proton + Phosphatidylglycerophosphate (ditetradec-7-enoyl, n-C14:1) in the cytosol. Phosphatidylglycerol synthase (n-C14:1) (EC 2.7.8.5), encoded by g.215043.CDS.445 or g.215043.CDS.1253.
- 1-hexadecanoyl-sn-glycerol 3-phosphate + Palmitoyl-ACP (n-C16:0ACP) → acyl carrier protein + 1,2-dihexadecanoyl-sn-glycerol 3-phosphate in the cytosol. 1-hexadecanoyl-sn-glycerol 3-phosphate O-acyltransferase (n-C16:0) (EC 2.3.1.51), encoded by g.215043.CDS.207.
- 1-hexadec-9-enoyl-sn-glycerol 3-phosphate + cis-hexadec-9-enoyl-[acyl-carrier protein] (n-C16:1) → acyl carrier protein + 1,2-dihexadec-9-enoyl-sn-glycerol 3-phosphate in the cytosol. 1-hexadec-7-enoyl-sn-glycerol 3-phosphate O-acyltransferase (n-C16:1) (EC 2.3.1.51), encoded by g.215043.CDS.207.
- CTP + proton + 1,2-dihexadec-9-enoyl-sn-glycerol 3-phosphate → CDP-1,2-dihexadec-9-enoylglycerol + Diphosphate in the cytosol. CDP-diacylglycerol synthetase (n-C16:1) (EC 2.7.7.41), encoded by g.215043.CDS.399.
- CDP-1,2-dihexadec-9-enoylglycerol + Glycerol 3-phosphate → CMP + proton + Phosphatidylglycerophosphate (dihexadec-9-enoyl, n-C16:1) in the cytosol. Phosphatidylglycerol synthase (n-C16:1) (EC 2.7.8.5), encoded by g.215043.CDS.445 or g.215043.CDS.1253.
- 1-octadec-11-enoyl-sn-glycerol 3-phosphate + cis-octadec-11-enoyl-[acyl-carrier protein] (n-C18:1) → acyl carrier protein + 1,2-dioctadec-11-enoyl-sn-glycerol 3-phosphate in the cytosol. 1-octadec-7-enoyl-sn-glycerol 3-phosphate O-acyltransferase (n-C18:1) (EC 2.3.1.51), encoded by g.215043.CDS.207.
- CTP + proton + 1,2-dioctadec-11-enoyl-sn-glycerol 3-phosphate → CDP-1,2-dioctadec-11-enoylglycerol + Diphosphate in the cytosol. CDP-diacylglycerol synthetase (n-C18:1) (EC 2.7.7.41), encoded by g.215043.CDS.399.
- CDP-1,2-dioctadec-11-enoylglycerol + Glycerol 3-phosphate → CMP + proton + Phosphatidylglycerophosphate (dioctadec-11-enoyl, n-C18:1) in the cytosol. Phosphatidylglycerol synthase (n-C18:1) (EC 2.7.8.5), encoded by g.215043.CDS.445 or g.215043.CDS.1253.
- ATP + glycerone → ADP + Dihydroxyacetone phosphate + proton in the cytosol. dihydroxyacetone kinase (EC 2.7.1.29), encoded by g.215043.CDS.118 or g.215043.CDS.1392 or g.215043.CDS.1043 or g.215043.CDS.1589.
- Glycerol 3-phosphate + Nicotinamide adenine dinucleotide ⇌ Dihydroxyacetone phosphate + proton + Nicotinamide adenine dinucleotide - reduced in the cytosol. Glycerol-3-Phosphate Dehydrogenase (NAD) (EC 1.1.1.94), encoded by g.215043.CDS.242 or g.215043.CDS.242.
- sn-Glycero-3-phosphocholine + Water → Choline + Glycerol 3-phosphate + proton in the cytosol. Glycerophosphodiester Phosphodiesterase (Glycerophosphocholine) (EC 3.1.4.2, 3.1.4.46), encoded by g.215043.CDS.994 or g.215043.CDS.943.
- Glycerol 3-phosphate + Octadecanoyl-ACP (n-C18:0ACP) → 1-octadecanoyl-sn-glycerol 3-phosphate + acyl carrier protein in the cytosol. glycerol-3-phosphate acyltransferase (C18:0) (EC 2.3.1.15), no gene assigned.
- 1-octadecanoyl-sn-glycerol 3-phosphate + Octadecanoyl-ACP (n-C18:0ACP) → acyl carrier protein + 1,2-dioctadecanoyl-sn-glycerol 3-phosphate in the cytosol. 1-octadecanoyl-sn-glycerol 3-phosphate O-acyltransferase (n-C18:0) (EC 2.3.1.51), encoded by g.215043.CDS.207.
- 1-octadecanoyl-sn-glycerol 3-phosphate + Water → Glycerol 3-phosphate + proton + octadecanoate (n-C18:0) in the cytosol. Lysophospholipase L1 (2-acylglycerophosphotidate, n-C18:0) (EC 3.1.1.5), encoded by g.215043.CDS.1649 or g.215043.CDS.1407.
- CTP + Glycerol 3-phosphate + proton → CDPglycerol + Diphosphate in the cytosol. glycerol-3-phosphate cytidylyltransferase (EC 2.7.7.39), no gene assigned.
- Glycerol 3-phosphate + Nicotinamide adenine dinucleotide phosphate → Dihydroxyacetone phosphate + proton + Nicotinamide adenine dinucleotide phosphate - reduced in the cytosol. glycerol-3-phosphate dehydrogenase (NADP) (EC 1.1.1.94), encoded by g.215043.CDS.242 or g.215043.CDS.242.
- Glycerol 3-phosphate + Ubiquinone-8 → Dihydroxyacetone phosphate + Ubiquinol-8 in the cytosol. glycerol-3-phosphate dehydrogenase (ubiquinone-8) (EC 1.1.99.5), encoded by unknown gene and g.215043.CDS.1338.
- Glycerol 3-phosphate + Menaquinone 8 → Dihydroxyacetone phosphate + Menaquinol 8 in the cytosol. glycerol-3-phosphate dehydrogenase (menaquinone-8) (EC 1.1.99.5), encoded by unknown gene and g.215043.CDS.1338.
- 2-Demethylmenaquinone 8 + Glycerol 3-phosphate → 2-Demethylmenaquinol 8 + Dihydroxyacetone phosphate in the cytosol. glycerol-3-phosphate dehydrogenase (demethylmenaquinone-8) (EC 1.1.99.5), encoded by unknown gene and g.215043.CDS.1338.
- Flavin adenine dinucleotide oxidized + Glycerol 3-phosphate → Dihydroxyacetone phosphate + Flavin adenine dinucleotide reduced in the cytosol. glycerol 3 phosphate dehydrogenase FAD irreversible, encoded by g.215043.CDS.1338.
- 1-acyl-sn-glycerol 3-phosphate(2-) + Water → laurate + Glycerol 3-phosphate + proton in the cytosol. Lysophospholipase L1 (2-acylglycerophosphotidate, n-C12:0) (EC 3.1.1.5), encoded by g.215043.CDS.1407 or g.215043.CDS.1649.
- 1-tetradecanoyl-sn-glycerol 3-phosphate + Water → Glycerol 3-phosphate + proton + tetradecanoate (n-C14:0) in the cytosol. Lysophospholipase L1 (2-acylglycerophosphotidate, n-C14:0) (EC 3.1.1.5), encoded by g.215043.CDS.1649 or g.215043.CDS.1407.
- 1-tetradec-7-enoyl-sn-glycerol 3-phosphate + Water → Glycerol 3-phosphate + proton + tetradecenoate (n-C14:1) in the cytosol. Lysophospholipase L1 (2-acylglycerophosphotidate, n-C14:1) (EC 3.1.1.5), encoded by g.215043.CDS.1407 or g.215043.CDS.1649.
- 1-hexadecanoyl-sn-glycerol 3-phosphate + Water → Glycerol 3-phosphate + proton + Hexadecanoate (n-C16:0) in the cytosol. Lysophospholipase L1 (2-acylglycerophosphotidate, n-C16:0) (EC 3.1.1.5), encoded by g.215043.CDS.1649 or g.215043.CDS.1407.
- 1-hexadec-9-enoyl-sn-glycerol 3-phosphate + Water → Glycerol 3-phosphate + proton + Hexadecenoate (n-C16:1) in the cytosol. Lysophospholipase L1 (2-acylglycerophosphotidate, n-C16:1) (EC 3.1.1.5), encoded by g.215043.CDS.1407 or g.215043.CDS.1649.
- 1-octadec-11-enoyl-sn-glycerol 3-phosphate + Water → Glycerol 3-phosphate + proton + octadecenoate (n-C18:1) in the cytosol. Lysophospholipase L1 (2-acylglycerophosphotidate, n-C18:1) (EC 3.1.1.5), encoded by g.215043.CDS.1649 or g.215043.CDS.1407.
- 1-Acyl-sn-glycero-3-phosphoethanolamine (n-C12:0) + Water → laurate + sn-Glycero-3-phosphoethanolamine + proton in the cytosol. Lysophospholipase L1 (2-acylglycerophosphoethanolamine, n-C12:0) (EC 3.1.1.5), encoded by g.215043.CDS.1407 or g.215043.CDS.1649.
- sn-Glycero-3-phosphoethanolamine + Water → Ethanolamine + Glycerol 3-phosphate + proton in the cytosol. Glycerophosphodiester phosphodiesterase (Glycerophosphoethanolamine) (EC 3.1.4.46), encoded by g.215043.CDS.943 or g.215043.CDS.994.
- 1-Acyl-sn-glycero-3-phosphoethanolamine (n-C14:0) + Water → sn-Glycero-3-phosphoethanolamine + proton + tetradecanoate (n-C14:0) in the cytosol. Lysophospholipase L1 (2-acylglycerophosphoethanolamine, n-C14:0) (EC 3.1.1.5), encoded by g.215043.CDS.1407 or g.215043.CDS.1649.
- 1-Acyl-sn-glycero-3-phosphoethanolamine (n-C14:1) + Water → sn-Glycero-3-phosphoethanolamine + proton + tetradecenoate (n-C14:1) in the cytosol. Lysophospholipase L1 (2-acylglycerophosphoethanolamine, n-C14:1) (EC 3.1.1.5), encoded by g.215043.CDS.1407 or g.215043.CDS.1649.
- 1-Acyl-sn-glycero-3-phosphoethanolamine (n-C16:0) + Water → sn-Glycero-3-phosphoethanolamine + proton + Hexadecanoate (n-C16:0) in the cytosol. Lysophospholipase L1 (2-acylglycerophosphoethanolamine, n-C16:0) (EC 3.1.1.5), encoded by g.215043.CDS.1407 or g.215043.CDS.1649.
- 1-Acyl-sn-glycero-3-phosphoethanolamine (n-C16:1) + Water → sn-Glycero-3-phosphoethanolamine + proton + Hexadecenoate (n-C16:1) in the cytosol. Lysophospholipase L1 (2-acylglycerophosphoethanolamine, n-C16:1) (EC 3.1.1.5), encoded by g.215043.CDS.1649 or g.215043.CDS.1407.
- 1-Acyl-sn-glycero-3-phosphoethanolamine (n-C18:0) + Water → sn-Glycero-3-phosphoethanolamine + proton + octadecanoate (n-C18:0) in the cytosol. Lysophospholipase L1 (2-acylglycerophosphoethanolamine, n-C18:0) (EC 3.1.1.5), encoded by g.215043.CDS.1649 or g.215043.CDS.1407.
- 1-Acyl-sn-glycero-3-phosphoethanolamine (n-C18:1) + Water → sn-Glycero-3-phosphoethanolamine + proton + octadecenoate (n-C18:1) in the cytosol. Lysophospholipase L1 (2-acylglycerophosphoethanolamine, n-C18:1) (EC 3.1.1.5), encoded by g.215043.CDS.1649 or g.215043.CDS.1407.
- 1-Acyl-sn-glycero-3-phosphoglycerol (n-C12:0) + Water → laurate + Glycerophosphoglycerol + proton in the cytosol. Lysophospholipase L1 (2-acylglycerophosphoglycerol, n-C12:0) (EC 3.1.1.5), encoded by g.215043.CDS.1649 or g.215043.CDS.1407.
- Glycerophosphoglycerol + Water → Glycerol 3-phosphate + Glycerol + proton in the cytosol. Glycerophosphodiester phosphodiesterase (Glycerophosphoglycerol) (EC 3.1.4.46), encoded by g.215043.CDS.994 or g.215043.CDS.943.
- 1-Acyl-sn-glycero-3-phosphoglycerol (n-C14:0) + Water → Glycerophosphoglycerol + proton + tetradecanoate (n-C14:0) in the cytosol. Lysophospholipase L1 (2-acylglycerophosphoglycerol, n-C14:0) (EC 3.1.1.5), encoded by g.215043.CDS.1407 or g.215043.CDS.1649.
- 1-Acyl-sn-glycero-3-phosphoglycerol (n-C14:1) + Water → Glycerophosphoglycerol + proton + tetradecenoate (n-C14:1) in the cytosol. Lysophospholipase L1 (2-acylglycerophosphoglycerol, n-C14:1) (EC 3.1.1.5), encoded by g.215043.CDS.1649 or g.215043.CDS.1407.
- 1-Acyl-sn-glycero-3-phosphoglycerol (n-C16:0) + Water → Glycerophosphoglycerol + proton + Hexadecanoate (n-C16:0) in the cytosol. Lysophospholipase L1 (2-acylglycerophosphoglycerol, n-C16:0) (EC 3.1.1.5), encoded by g.215043.CDS.1649 or g.215043.CDS.1407.
- 1-Acyl-sn-glycero-3-phosphoglycerol (n-C16:1) + Water → Glycerophosphoglycerol + proton + Hexadecenoate (n-C16:1) in the cytosol. Lysophospholipase L1 (2-acylglycerophosphoglycerol, n-C16:1) (EC 3.1.1.5), encoded by g.215043.CDS.1649 or g.215043.CDS.1407.
- 1-Acyl-sn-glycero-3-phosphoglycerol (n-C18:0) + Water → Glycerophosphoglycerol + proton + octadecanoate (n-C18:0) in the cytosol. Lysophospholipase L1 (2-acylglycerophosphoglycerol, n-C18:0) (EC 3.1.1.5), encoded by g.215043.CDS.1407 or g.215043.CDS.1649.
- 1-Acyl-sn-glycero-3-phosphoglycerol (n-C18:1) + Water → Glycerophosphoglycerol + proton + octadecenoate (n-C18:1) in the cytosol. Lysophospholipase L1 (2-acylglycerophosphoglycerol, n-C18:1) (EC 3.1.1.5), encoded by g.215043.CDS.1407 or g.215043.CDS.1649.
- 2-dodecanoyl-sn-glycerol 3-phosphate + Water → laurate + Glycerol 3-phosphate + 2 proton in the cytosol. Lysophospholipase L2 (2-acylglycerophosphotidate, n-C12:0) (EC 3.1.1.5), encoded by g.215043.CDS.1407 or g.215043.CDS.1649.
- 2-tetradecanoyl-sn-glycerol 3-phosphate + Water → Glycerol 3-phosphate + 2 proton + tetradecanoate (n-C14:0) in the cytosol. Lysophospholipase L2 (2-acylglycerophosphotidate, n-C14:0) (EC 3.1.1.5), encoded by g.215043.CDS.1649 or g.215043.CDS.1407.
- 2-tetradec-7-enoyl-sn-glycerol 3-phosphate + Water → Glycerol 3-phosphate + 2 proton + tetradecenoate (n-C14:1) in the cytosol. Lysophospholipase L2 (2-acylglycerophosphotidate, n-C14:1) (EC 3.1.1.5), encoded by g.215043.CDS.1649 or g.215043.CDS.1407.
- 2-hexadecanoyl-sn-glycerol 3-phosphate + Water → Glycerol 3-phosphate + 2 proton + Hexadecanoate (n-C16:0) in the cytosol. Lysophospholipase L2 (2-acylglycerophosphotidate, n-C16:0) (EC 3.1.1.5), encoded by g.215043.CDS.1649 or g.215043.CDS.1407.
- 2-hexadec-9-enoyl-sn-glycerol 3-phosphate + Water → Glycerol 3-phosphate + 2 proton + Hexadecenoate (n-C16:1) in the cytosol. Lysophospholipase L2 (2-acylglycerophosphotidate, n-C16:1) (EC 3.1.1.5), encoded by g.215043.CDS.1649 or g.215043.CDS.1407.
- 2-octadecanoyl-sn-glycerol 3-phosphate + Water → Glycerol 3-phosphate + 2 proton + octadecanoate (n-C18:0) in the cytosol. Lysophospholipase L2 (2-acylglycerophosphotidate, n-C18:0) (EC 3.1.1.5), encoded by g.215043.CDS.1649 or g.215043.CDS.1407.
- 2-octadec-11-enoyl-sn-glycerol 3-phosphate + Water → Glycerol 3-phosphate + 2 proton + octadecenoate (n-C18:1) in the cytosol. Lysophospholipase L2 (2-acylglycerophosphotidate, n-C18:1) (EC 3.1.1.5), encoded by g.215043.CDS.1407 or g.215043.CDS.1649.
- 2-Acyl-sn-glycero-3-phosphoethanolamine (n-C12:0) + Water → laurate + sn-Glycero-3-phosphoethanolamine + proton in the cytosol. Lysophospholipase L2 (2-acylglycerophosphoethanolamine, n-C12:0) (EC 3.1.1.5), encoded by g.215043.CDS.1649 or g.215043.CDS.1407.
- 2-Acyl-sn-glycero-3-phosphoethanolamine (n-C14:0) + Water → sn-Glycero-3-phosphoethanolamine + proton + tetradecanoate (n-C14:0) in the cytosol. Lysophospholipase L2 (2-acylglycerophosphoethanolamine, n-C14:0) (EC 3.1.1.5), encoded by g.215043.CDS.1649 or g.215043.CDS.1407.
- 2-Acyl-sn-glycero-3-phosphoethanolamine (n-C14:1) + Water → sn-Glycero-3-phosphoethanolamine + proton + tetradecenoate (n-C14:1) in the cytosol. Lysophospholipase L2 (2-acylglycerophosphoethanolamine, n-C14:1) (EC 3.1.1.5), encoded by g.215043.CDS.1649 or g.215043.CDS.1407.
- 2-Acyl-sn-glycero-3-phosphoethanolamine (n-C16:0) + Water → sn-Glycero-3-phosphoethanolamine + proton + Hexadecanoate (n-C16:0) in the cytosol. Lysophospholipase L2 (2-acylglycerophosphoethanolamine, n-C16:0) (EC 3.1.1.5), encoded by g.215043.CDS.1407 or g.215043.CDS.1649.
- 2-Acyl-sn-glycero-3-phosphoethanolamine (n-C16:1) + Water → sn-Glycero-3-phosphoethanolamine + proton + Hexadecenoate (n-C16:1) in the cytosol. Lysophospholipase L2 (2-acylglycerophosphoethanolamine, n-C16:1) (EC 3.1.1.5), encoded by g.215043.CDS.1649 or g.215043.CDS.1407.
- 2-Acyl-sn-glycero-3-phosphoethanolamine (n-C18:0) + Water → sn-Glycero-3-phosphoethanolamine + proton + octadecanoate (n-C18:0) in the cytosol. Lysophospholipase L2 (2-acylglycerophosphoethanolamine, n-C18:0) (EC 3.1.1.5), encoded by g.215043.CDS.1649 or g.215043.CDS.1407.
- 2-Acyl-sn-glycero-3-phosphoethanolamine (n-C18:1) + Water → sn-Glycero-3-phosphoethanolamine + proton + octadecenoate (n-C18:1) in the cytosol. Lysophospholipase L2 (2-acylglycerophosphoethanolamine, n-C18:1) (EC 3.1.1.5), encoded by g.215043.CDS.1407 or g.215043.CDS.1649.
- 2-Acyl-sn-glycero-3-phosphoglycerol (n-C12:0) + Water → laurate + Glycerophosphoglycerol + proton in the cytosol. Lysophospholipase L2 (2-acylglycerophosphoglycerol, n-C12:0) (EC 3.1.1.5), encoded by g.215043.CDS.1649 or g.215043.CDS.1407.
- 2-Acyl-sn-glycero-3-phosphoglycerol (n-C14:0) + Water → Glycerophosphoglycerol + proton + tetradecanoate (n-C14:0) in the cytosol. Lysophospholipase L2 (2-acylglycerophosphoglycerol, n-C14:0) (EC 3.1.1.5), encoded by g.215043.CDS.1649 or g.215043.CDS.1407.
- 2-Acyl-sn-glycero-3-phosphoglycerol (n-C14:1) + Water → Glycerophosphoglycerol + proton + tetradecenoate (n-C14:1) in the cytosol. Lysophospholipase L2 (2-acylglycerophosphoglycerol, n-C14:1) (EC 3.1.1.5), encoded by g.215043.CDS.1649 or g.215043.CDS.1407.
- 2-Acyl-sn-glycero-3-phosphoglycerol (n-C16:0) + Water → Glycerophosphoglycerol + proton + Hexadecanoate (n-C16:0) in the cytosol. Lysophospholipase L2 (2-acylglycerophosphoglycerol, n-C16:0) (EC 3.1.1.5), encoded by g.215043.CDS.1407 or g.215043.CDS.1649.
- 2-Acyl-sn-glycero-3-phosphoglycerol (n-C16:1) + Water → Glycerophosphoglycerol + proton + Hexadecenoate (n-C16:1) in the cytosol. Lysophospholipase L2 (2-acylglycerophosphoglycerol, n-C16:1) (EC 3.1.1.5), encoded by g.215043.CDS.1649 or g.215043.CDS.1407.
- 2-Acyl-sn-glycero-3-phosphoglycerol (n-C18:0) + Water → Glycerophosphoglycerol + proton + octadecanoate (n-C18:0) in the cytosol. Lysophospholipase L2 (2-acylglycerophosphoglycerol, n-C18:0) (EC 3.1.1.5), encoded by g.215043.CDS.1407 or g.215043.CDS.1649.
- 2-Acyl-sn-glycero-3-phosphoglycerol (n-C18:1) + Water → Glycerophosphoglycerol + proton + octadecenoate (n-C18:1) in the cytosol. Lysophospholipase L2 (2-acylglycerophosphoglycerol, n-C18:1) (EC 3.1.1.5), encoded by g.215043.CDS.1649 or g.215043.CDS.1407.
- CTP + O-phosphonatoethanaminium(1-) + proton → CDP-ethanolamine(1-) + Diphosphate in the cytosol. Phosphoethanolamine Cytidyltransferase (EC 2.7.7.14), encoded by g.215043.CDS.1027.

Subsystem: Glycerophospholipid metabolism